One subsystem of AGORA2 Clostridiales incertae sedis nov ERR2221176, a genome-scale metabolic model of Clostridiales incertae sedis nov ERR2221176, version 2.01: 99 reactions and 99 genes.

- ATP + H2O -> ADP + H+ + phosphate in the cytosol. Demand for ATP, Cytosolic, no gene assigned. MetaNetX MNXR892.
- -> DNA replication in the cytosol. DNA replication, encoded by Clostridiales_incertae_sedis_nov_ERR2221176.RAST.CDS.3734 or Clostridiales_incertae_sedis_nov_ERR2221176.RAST.CDS.3716 or (Clostridiales_incertae_sedis_nov_ERR2221176.RAST.CDS.522 and Clostridiales_incertae_sedis_nov_ERR2221176.RAST.CDS.3498 and Clostridiales_incertae_sedis_nov_ERR2221176.RAST.CDS.2480 and Clostridiales_incertae_sedis_nov_ERR2221176.RAST.CDS.2476 and Clostridiales_incertae_sedis_nov_ERR2221176.RAST.CDS.2818 and Clostridiales_incertae_sedis_nov_ERR2221176.RAST.CDS.2475 and (Clostridiales_incertae_sedis_nov_ERR2221176.RAST.CDS.250 or Clostridiales_incertae_sedis_nov_ERR2221176.RAST.CDS.3574) and Clostridiales_incertae_sedis_nov_ERR2221176.RAST.CDS.3325 and Clostridiales_incertae_sedis_nov_ERR2221176.RAST.CDS.227 and Clostridiales_incertae_sedis_nov_ERR2221176.RAST.CDS.2481 and Clostridiales_incertae_sedis_nov_ERR2221176.RAST.CDS.226 and (Clostridiales_incertae_sedis_nov_ERR2221176.RAST.CDS.525 or Clostridiales_incertae_sedis_nov_ERR2221176.RAST.CDS.2507 or Clostridiales_incertae_sedis_nov_ERR2221176.RAST.CDS.1923) and Clostridiales_incertae_sedis_nov_ERR2221176.RAST.CDS.3599).
- -> Protein biosynthesis in the cytosol. Protein biosynthesis, encoded by Clostridiales_incertae_sedis_nov_ERR2221176.RAST.CDS.724 or (Clostridiales_incertae_sedis_nov_ERR2221176.RAST.CDS.2485 and Clostridiales_incertae_sedis_nov_ERR2221176.RAST.CDS.990 and Clostridiales_incertae_sedis_nov_ERR2221176.RAST.CDS.1008 and Clostridiales_incertae_sedis_nov_ERR2221176.RAST.CDS.3982 and Clostridiales_incertae_sedis_nov_ERR2221176.RAST.CDS.731 and Clostridiales_incertae_sedis_nov_ERR2221176.RAST.CDS.994 and Clostridiales_incertae_sedis_nov_ERR2221176.RAST.CDS.1009 and Clostridiales_incertae_sedis_nov_ERR2221176.RAST.CDS.1003 and Clostridiales_incertae_sedis_nov_ERR2221176.RAST.CDS.3608 and Clostridiales_incertae_sedis_nov_ERR2221176.RAST.CDS.733 and Clostridiales_incertae_sedis_nov_ERR2221176.RAST.CDS.3862 and Clostridiales_incertae_sedis_nov_ERR2221176.RAST.CDS.420 and Clostridiales_incertae_sedis_nov_ERR2221176.RAST.CDS.1523 and Clostridiales_incertae_sedis_nov_ERR2221176.RAST.CDS.1019 and Clostridiales_incertae_sedis_nov_ERR2221176.RAST.CDS.1213 and Clostridiales_incertae_sedis_nov_ERR2221176.RAST.CDS.1004 and Clostridiales_incertae_sedis_nov_ERR2221176.RAST.CDS.2510 and Clostridiales_incertae_sedis_nov_ERR2221176.RAST.CDS.2362 and Clostridiales_incertae_sedis_nov_ERR2221176.RAST.CDS.866 and Clostridiales_incertae_sedis_nov_ERR2221176.RAST.CDS.3651 and Clostridiales_incertae_sedis_nov_ERR2221176.RAST.CDS.1016 and Clostridiales_incertae_sedis_nov_ERR2221176.RAST.CDS.1022 and Clostridiales_incertae_sedis_nov_ERR2221176.RAST.CDS.3203 and Clostridiales_incertae_sedis_nov_ERR2221176.RAST.CDS.723 and Clostridiales_incertae_sedis_nov_ERR2221176.RAST.CDS.992 and Clostridiales_incertae_sedis_nov_ERR2221176.RAST.CDS.825 and Clostridiales_incertae_sedis_nov_ERR2221176.RAST.CDS.1007 and Clostridiales_incertae_sedis_nov_ERR2221176.RAST.CDS.1672 and Clostridiales_incertae_sedis_nov_ERR2221176.RAST.CDS.1018 and Clostridiales_incertae_sedis_nov_ERR2221176.RAST.CDS.3426 and Clostridiales_incertae_sedis_nov_ERR2221176.RAST.CDS.3430 and Clostridiales_incertae_sedis_nov_ERR2221176.RAST.CDS.996 and Clostridiales_incertae_sedis_nov_ERR2221176.RAST.CDS.995 and Clostridiales_incertae_sedis_nov_ERR2221176.RAST.CDS.3879 and Clostridiales_incertae_sedis_nov_ERR2221176.RAST.CDS.2361 and Clostridiales_incertae_sedis_nov_ERR2221176.RAST.CDS.4007 and Clostridiales_incertae_sedis_nov_ERR2221176.RAST.CDS.1002 and Clostridiales_incertae_sedis_nov_ERR2221176.RAST.CDS.2508 and Clostridiales_incertae_sedis_nov_ERR2221176.RAST.CDS.3796 and Clostridiales_incertae_sedis_nov_ERR2221176.RAST.CDS.1006 and Clostridiales_incertae_sedis_nov_ERR2221176.RAST.CDS.3889 and Clostridiales_incertae_sedis_nov_ERR2221176.RAST.CDS.3727 and Clostridiales_incertae_sedis_nov_ERR2221176.RAST.CDS.3863 and Clostridiales_incertae_sedis_nov_ERR2221176.RAST.CDS.998 and Clostridiales_incertae_sedis_nov_ERR2221176.RAST.CDS.722 and Clostridiales_incertae_sedis_nov_ERR2221176.RAST.CDS.1017 and Clostridiales_incertae_sedis_nov_ERR2221176.RAST.CDS.2472 and Clostridiales_incertae_sedis_nov_ERR2221176.RAST.CDS.2506 and Clostridiales_incertae_sedis_nov_ERR2221176.RAST.CDS.3601 and Clostridiales_incertae_sedis_nov_ERR2221176.RAST.CDS.3800 and Clostridiales_incertae_sedis_nov_ERR2221176.RAST.CDS.1588 and Clostridiales_incertae_sedis_nov_ERR2221176.RAST.CDS.3843 and Clostridiales_incertae_sedis_nov_ERR2221176.RAST.CDS.430 and Clostridiales_incertae_sedis_nov_ERR2221176.RAST.CDS.1010 and Clostridiales_incertae_sedis_nov_ERR2221176.RAST.CDS.993 and Clostridiales_incertae_sedis_nov_ERR2221176.RAST.CDS.3672 and Clostridiales_incertae_sedis_nov_ERR2221176.RAST.CDS.1671 and Clostridiales_incertae_sedis_nov_ERR2221176.RAST.CDS.3797 and Clostridiales_incertae_sedis_nov_ERR2221176.RAST.CDS.3431 and Clostridiales_incertae_sedis_nov_ERR2221176.RAST.CDS.991 and Clostridiales_incertae_sedis_nov_ERR2221176.RAST.CDS.999 and Clostridiales_incertae_sedis_nov_ERR2221176.RAST.CDS.1354 and Clostridiales_incertae_sedis_nov_ERR2221176.RAST.CDS.1005 and Clostridiales_incertae_sedis_nov_ERR2221176.RAST.CDS.531 and Clostridiales_incertae_sedis_nov_ERR2221176.RAST.CDS.1001 and Clostridiales_incertae_sedis_nov_ERR2221176.RAST.CDS.766 and Clostridiales_incertae_sedis_nov_ERR2221176.RAST.CDS.997 and Clostridiales_incertae_sedis_nov_ERR2221176.RAST.CDS.1000 and Clostridiales_incertae_sedis_nov_ERR2221176.RAST.CDS.718) or Clostridiales_incertae_sedis_nov_ERR2221176.RAST.CDS.448 or Clostridiales_incertae_sedis_nov_ERR2221176.RAST.CDS.721.
- -> RNA transcription in the cytosol. RNA transcription, encoded by Clostridiales_incertae_sedis_nov_ERR2221176.RAST.CDS.2518 and Clostridiales_incertae_sedis_nov_ERR2221176.RAST.CDS.3735 and Clostridiales_incertae_sedis_nov_ERR2221176.RAST.CDS.2519 and (Clostridiales_incertae_sedis_nov_ERR2221176.RAST.CDS.726 or Clostridiales_incertae_sedis_nov_ERR2221176.RAST.CDS.727) and Clostridiales_incertae_sedis_nov_ERR2221176.RAST.CDS.523 and Clostridiales_incertae_sedis_nov_ERR2221176.RAST.CDS.1021 and Clostridiales_incertae_sedis_nov_ERR2221176.RAST.CDS.3719 and Clostridiales_incertae_sedis_nov_ERR2221176.RAST.CDS.2471 and (Clostridiales_incertae_sedis_nov_ERR2221176.RAST.CDS.727 or Clostridiales_incertae_sedis_nov_ERR2221176.RAST.CDS.726).
Boundary reactions, extracellular space, both ways: 1,2-Diacyl-sn-glycerol (dioctadecanoyl, n-C18:0); Acetate; Acetoacetate; Acetaldehyde; Adenosylcobalamin; D-Alanyl-D-alanine; L-alanyl-L-aspartate; L-alanyl-L-glutamine; L-alanyl-L-glutamate; L-alanylglycine; L-alanyl-L-histidine; L-alanyl-L-leucine; L-alanyl-L-threonine; Allantoin; L-arginine; Arsenobetaine; (R)-3-hydroxybutyrate; Biotin; Butyrate; calcium(2+); Cob(I)alamin; Cadmium; cellobiose; L-cysteinylglycine; Choline; Chloride; Carbon dioxide; Co2+; chromate; cytosine; Cu2+; Ethanolamine; Ethanol; Fe2+; Fe3+; Folate; Formate; Fumarate; L-glutamine; Glycyl-L-asparagine; Glycyl-L-aspartate; glycine betaine; Glycerol 3-phosphate; Gly-Cys; Glycyl-L-glutamine; Glycyl-L-glutamate; Glycylleucine; Glycyl-L-methionine; Glycylphenylalanine; Glycylproline; Glycyl-L-tyrosine; proton; Water; Hg2+; Hypoxanthine; L-isoleucine; potassium; L-leucine; L-lysine; Maltose; D-Methionine; L-methionine; L-methionyl-L-alanine; L-methionine-R-sulfoxide; L-Methionine Sulfoxide; magnesium; Mn2+; Sodium; Nicotinate; Ammonium; nickel; O2; Ornithine; Lead; L-phenylalanine; Protoheme; hydrogenphosphate; (R)-Pantothenate; Diphosphate; L-proline; Putrescine; Pyridoxal; D-ribose; Riboflavin; sulfate; Spermidine; Succinate; Thiamin; L-threonine; L-tryptophan; uracil; L-valine; Zinc.
Boundary reactions, cytosol, both ways: Produced biomass; Peptidoglycan polymer (n-1 subunits).

Genes: Clostridiales_incertae_sedis_nov_ERR2221176.RAST.CDS.3734, Clostridiales_incertae_sedis_nov_ERR2221176.RAST.CDS.3716, Clostridiales_incertae_sedis_nov_ERR2221176.RAST.CDS.522, Clostridiales_incertae_sedis_nov_ERR2221176.RAST.CDS.3498, Clostridiales_incertae_sedis_nov_ERR2221176.RAST.CDS.2480, Clostridiales_incertae_sedis_nov_ERR2221176.RAST.CDS.2476, Clostridiales_incertae_sedis_nov_ERR2221176.RAST.CDS.2818, Clostridiales_incertae_sedis_nov_ERR2221176.RAST.CDS.2475, Clostridiales_incertae_sedis_nov_ERR2221176.RAST.CDS.250, Clostridiales_incertae_sedis_nov_ERR2221176.RAST.CDS.3574, Clostridiales_incertae_sedis_nov_ERR2221176.RAST.CDS.3325, Clostridiales_incertae_sedis_nov_ERR2221176.RAST.CDS.227, Clostridiales_incertae_sedis_nov_ERR2221176.RAST.CDS.2481, Clostridiales_incertae_sedis_nov_ERR2221176.RAST.CDS.226, Clostridiales_incertae_sedis_nov_ERR2221176.RAST.CDS.525, Clostridiales_incertae_sedis_nov_ERR2221176.RAST.CDS.2507, Clostridiales_incertae_sedis_nov_ERR2221176.RAST.CDS.1923, Clostridiales_incertae_sedis_nov_ERR2221176.RAST.CDS.3599, Clostridiales_incertae_sedis_nov_ERR2221176.RAST.CDS.724, Clostridiales_incertae_sedis_nov_ERR2221176.RAST.CDS.2485, Clostridiales_incertae_sedis_nov_ERR2221176.RAST.CDS.990, Clostridiales_incertae_sedis_nov_ERR2221176.RAST.CDS.1008, Clostridiales_incertae_sedis_nov_ERR2221176.RAST.CDS.3982, Clostridiales_incertae_sedis_nov_ERR2221176.RAST.CDS.731, Clostridiales_incertae_sedis_nov_ERR2221176.RAST.CDS.994, Clostridiales_incertae_sedis_nov_ERR2221176.RAST.CDS.1009, Clostridiales_incertae_sedis_nov_ERR2221176.RAST.CDS.1003, Clostridiales_incertae_sedis_nov_ERR2221176.RAST.CDS.3608, Clostridiales_incertae_sedis_nov_ERR2221176.RAST.CDS.733, Clostridiales_incertae_sedis_nov_ERR2221176.RAST.CDS.3862, Clostridiales_incertae_sedis_nov_ERR2221176.RAST.CDS.420, Clostridiales_incertae_sedis_nov_ERR2221176.RAST.CDS.1523, Clostridiales_incertae_sedis_nov_ERR2221176.RAST.CDS.1019, Clostridiales_incertae_sedis_nov_ERR2221176.RAST.CDS.1213, Clostridiales_incertae_sedis_nov_ERR2221176.RAST.CDS.1004, Clostridiales_incertae_sedis_nov_ERR2221176.RAST.CDS.2510, Clostridiales_incertae_sedis_nov_ERR2221176.RAST.CDS.2362, Clostridiales_incertae_sedis_nov_ERR2221176.RAST.CDS.866, Clostridiales_incertae_sedis_nov_ERR2221176.RAST.CDS.3651, Clostridiales_incertae_sedis_nov_ERR2221176.RAST.CDS.1016, Clostridiales_incertae_sedis_nov_ERR2221176.RAST.CDS.1022, Clostridiales_incertae_sedis_nov_ERR2221176.RAST.CDS.3203, Clostridiales_incertae_sedis_nov_ERR2221176.RAST.CDS.723, Clostridiales_incertae_sedis_nov_ERR2221176.RAST.CDS.992, Clostridiales_incertae_sedis_nov_ERR2221176.RAST.CDS.825, Clostridiales_incertae_sedis_nov_ERR2221176.RAST.CDS.1007, Clostridiales_incertae_sedis_nov_ERR2221176.RAST.CDS.1672, Clostridiales_incertae_sedis_nov_ERR2221176.RAST.CDS.1018, Clostridiales_incertae_sedis_nov_ERR2221176.RAST.CDS.3426, Clostridiales_incertae_sedis_nov_ERR2221176.RAST.CDS.3430, Clostridiales_incertae_sedis_nov_ERR2221176.RAST.CDS.996, Clostridiales_incertae_sedis_nov_ERR2221176.RAST.CDS.995, Clostridiales_incertae_sedis_nov_ERR2221176.RAST.CDS.3879, Clostridiales_incertae_sedis_nov_ERR2221176.RAST.CDS.2361, Clostridiales_incertae_sedis_nov_ERR2221176.RAST.CDS.4007, Clostridiales_incertae_sedis_nov_ERR2221176.RAST.CDS.1002, Clostridiales_incertae_sedis_nov_ERR2221176.RAST.CDS.2508, Clostridiales_incertae_sedis_nov_ERR2221176.RAST.CDS.3796, Clostridiales_incertae_sedis_nov_ERR2221176.RAST.CDS.1006, Clostridiales_incertae_sedis_nov_ERR2221176.RAST.CDS.3889, Clostridiales_incertae_sedis_nov_ERR2221176.RAST.CDS.3727, Clostridiales_incertae_sedis_nov_ERR2221176.RAST.CDS.3863, Clostridiales_incertae_sedis_nov_ERR2221176.RAST.CDS.998, Clostridiales_incertae_sedis_nov_ERR2221176.RAST.CDS.722, Clostridiales_incertae_sedis_nov_ERR2221176.RAST.CDS.1017, Clostridiales_incertae_sedis_nov_ERR2221176.RAST.CDS.2472, Clostridiales_incertae_sedis_nov_ERR2221176.RAST.CDS.2506, Clostridiales_incertae_sedis_nov_ERR2221176.RAST.CDS.3601, Clostridiales_incertae_sedis_nov_ERR2221176.RAST.CDS.3800, Clostridiales_incertae_sedis_nov_ERR2221176.RAST.CDS.1588, Clostridiales_incertae_sedis_nov_ERR2221176.RAST.CDS.3843, Clostridiales_incertae_sedis_nov_ERR2221176.RAST.CDS.430, Clostridiales_incertae_sedis_nov_ERR2221176.RAST.CDS.1010, Clostridiales_incertae_sedis_nov_ERR2221176.RAST.CDS.993, Clostridiales_incertae_sedis_nov_ERR2221176.RAST.CDS.3672, Clostridiales_incertae_sedis_nov_ERR2221176.RAST.CDS.1671, Clostridiales_incertae_sedis_nov_ERR2221176.RAST.CDS.3797, Clostridiales_incertae_sedis_nov_ERR2221176.RAST.CDS.3431, Clostridiales_incertae_sedis_nov_ERR2221176.RAST.CDS.991, Clostridiales_incertae_sedis_nov_ERR2221176.RAST.CDS.999, Clostridiales_incertae_sedis_nov_ERR2221176.RAST.CDS.1354, Clostridiales_incertae_sedis_nov_ERR2221176.RAST.CDS.1005, Clostridiales_incertae_sedis_nov_ERR2221176.RAST.CDS.531, Clostridiales_incertae_sedis_nov_ERR2221176.RAST.CDS.1001, Clostridiales_incertae_sedis_nov_ERR2221176.RAST.CDS.766, Clostridiales_incertae_sedis_nov_ERR2221176.RAST.CDS.997, Clostridiales_incertae_sedis_nov_ERR2221176.RAST.CDS.1000, Clostridiales_incertae_sedis_nov_ERR2221176.RAST.CDS.718, Clostridiales_incertae_sedis_nov_ERR2221176.RAST.CDS.448, Clostridiales_incertae_sedis_nov_ERR2221176.RAST.CDS.721, Clostridiales_incertae_sedis_nov_ERR2221176.RAST.CDS.2518, Clostridiales_incertae_sedis_nov_ERR2221176.RAST.CDS.3735, Clostridiales_incertae_sedis_nov_ERR2221176.RAST.CDS.2519, Clostridiales_incertae_sedis_nov_ERR2221176.RAST.CDS.726, Clostridiales_incertae_sedis_nov_ERR2221176.RAST.CDS.727, Clostridiales_incertae_sedis_nov_ERR2221176.RAST.CDS.523, Clostridiales_incertae_sedis_nov_ERR2221176.RAST.CDS.1021, Clostridiales_incertae_sedis_nov_ERR2221176.RAST.CDS.3719, Clostridiales_incertae_sedis_nov_ERR2221176.RAST.CDS.2471

Subsystem: Exchange/demand reaction